Protein modification > glycosylation > N-linked glycosylation > complex N-glycan maturation > N-acetylglucosaminyltransferase (GnT-II)
Beta vulgaris, MapMan bin assignment (PLAZA 5.0)

Identifier: 18.1.1.6.6
Parent bin: Protein modification > glycosylation > N-linked glycosylation > complex N-glycan maturation

Genes assigned to this bin (1):
- EL10Ac8g18726
